RNA processing > organelle machinery > RNA modification > rRNA methylation
Punica granatum, MapMan bin assignment (PLAZA 5.0)

Identifier: 16.11.3.2
Parent bin: RNA processing > organelle machinery > RNA modification
Child terms with annotated genes: RNA processing > organelle machinery > RNA modification > rRNA methylation > rRNA methyltransferase (CMAL) (1)

RNA processing > organelle machinery > RNA modification > rRNA methylation > rRNA methyltransferase (CMAL) (1):
- PGR142G0710
